A KEGG organism pathway
Organism: Pseudoalteromonas piscicida (Prokaryotes > Bacteria > other Gammaproteobacteria > Pseudoalteromonas)
The steps and any description are KEGG's general ones. This genome's genes are matched to them by orthology.

## Reaction sequence 1
1. D-Fructose 6-phosphate => D-Glucosamine 6-phosphate. L-Glutamine + D-Fructose 6-phosphate <=> L-Glutamate + D-Glucosamine 6-phosphate (R00768, EC 2.6.1.16). Catalysed by glutamine---fructose-6-phosphate transaminase (isomerizing): glmS (B1L02_17965).
2. D-Glucosamine 6-phosphate <=> alpha-D-Glucosamine 1-phosphate. alpha-D-Glucosamine 1-phosphate <=> D-Glucosamine 6-phosphate (R02060, EC 5.4.2.10). Catalysed by phosphoglucosamine mutase: B1L02_06355.
3. alpha-D-Glucosamine 1-phosphate => N-Acetyl-alpha-D-glucosamine 1-phosphate. Acetyl-CoA + alpha-D-Glucosamine 1-phosphate <=> CoA + N-Acetyl-alpha-D-glucosamine 1-phosphate (R05332, EC 2.3.1.157). Catalysed by bifunctional UDP-N-acetylglucosamine pyrophosphorylase / glucosamine-1-phosphate N-acetyltransferase: glmU (B1L02_18370).
4. N-Acetyl-alpha-D-glucosamine 1-phosphate => UDP-N-acetyl-alpha-D-glucosamine. UTP + N-Acetyl-alpha-D-glucosamine 1-phosphate <=> Diphosphate + UDP-N-acetyl-alpha-D-glucosamine (R00416, EC 2.7.7.23). Catalysed by bifunctional UDP-N-acetylglucosamine pyrophosphorylase / glucosamine-1-phosphate N-acetyltransferase: glmU.
5. UDP-N-acetyl-alpha-D-glucosamine => UDP-N-acetyl-3-(1-carboxyvinyl)-D-glucosamine. Phosphoenolpyruvate + UDP-N-acetyl-alpha-D-glucosamine <=> UDP-N-acetyl-3-(1-carboxyvinyl)-D-glucosamine + Orthophosphate (R00660, EC 2.5.1.7). Catalysed by UDP-N-acetylglucosamine 1-carboxyvinyltransferase: murA (B1L02_16960).
6. UDP-N-acetyl-3-(1-carboxyvinyl)-D-glucosamine => UDP-N-acetylmuramate. UDP-N-acetylmuramate + NAD+ <=> UDP-N-acetyl-3-(1-carboxyvinyl)-D-glucosamine + NADH + H+ (R03191, EC 1.3.1.98). Catalysed by UDP-N-acetylmuramate dehydrogenase: B1L02_01030. Alternatively: UDP-N-acetylmuramate + NADP+ <=> UDP-N-acetyl-3-(1-carboxyvinyl)-D-glucosamine + NADPH + H+ (R03192, EC 1.3.1.98). Catalysed by UDP-N-acetylmuramate dehydrogenase: B1L02_01030.

## Reaction sequence 2 (genes listed for only part of it)
1. 1,6-Anhydro-N-acetyl-beta-muramate => N-Acetylmuramic acid 6-phosphate. Reaction R12755. No gene is listed for this step.
2. N-Acetylmuramic acid 6-phosphate => N-Acetylmuramate. N-Acetylmuramic acid 6-phosphate + H2O <=> N-Acetylmuramate + Orthophosphate (R11785, EC 3.1.3.105). Catalysed by N-acetyl-D-muramate 6-phosphate phosphatase: B1L02_07960.
3. N-Acetylmuramate => N-Acetylmuramic acid alpha-1-phosphate. N-Acetylmuramate + ATP <=> N-Acetylmuramic acid alpha-1-phosphate + ADP (R11024, EC 2.7.1.221). Catalysed by N-acetylmuramate 1-kinase: B1L02_02855.
4. N-Acetylmuramic acid alpha-1-phosphate => UDP-N-acetylmuramate. N-Acetylmuramic acid alpha-1-phosphate + UTP <=> UDP-N-acetylmuramate + Diphosphate (R11025, EC 2.7.7.99). Catalysed by N-acetyl-alpha-D-muramate 1-phosphate uridylyltransferase: B1L02_02860.

## Reaction sequence 3 (genes listed for only part of it)
1. alpha-D-Glucose => alpha-D-Glucose 6-phosphate. ATP + alpha-D-Glucose <=> ADP + alpha-D-Glucose 6-phosphate (R01786, EC 2.7.1.2). Catalysed by glucokinase: glk (B1L02_09665); glucokinase: B1L02_18115.
2. alpha-D-Glucose 6-phosphate <=> D-Glucose 1-phosphate. Reaction R00959. No gene is listed for this step.
3. D-Glucose 1-phosphate <=> UDP-glucose. UTP + D-Glucose 1-phosphate <=> Diphosphate + UDP-glucose (R00289, EC 2.7.7.9). Catalysed by UTP--glucose-1-phosphate uridylyltransferase: galU (B1L02_14375).

## Further reactions
UDP-glucose => UDP-glucuronate. UDP-glucose + H2O + 2 NAD+ <=> UDP-glucuronate + 2 NADH + 2 H+ (R00286, EC 1.1.1.22). Catalysed by UDPglucose 6-dehydrogenase: B1L02_14575.
N-Acetyl-D-glucosamine => N-Acetyl-D-glucosamine 6-phosphate. ATP + N-Acetyl-D-glucosamine <=> ADP + N-Acetyl-D-glucosamine 6-phosphate (R01201, EC 2.7.1.59). Catalysed by N-acetylglucosamine kinase: B1L02_17680.
D-Mannose 1-phosphate <=> GDP-mannose. GTP + D-Mannose 1-phosphate <=> Diphosphate + GDP-mannose (R00885, EC 2.7.7.13). Catalysed by mannose-1-phosphate guanylyltransferase: B1L02_11040.
UDP-glucose <=> UDP-alpha-D-galactose (R00291, EC 5.1.3.2). Catalysed by UDP-glucose 4-epimerase: galE (B1L02_15015).
D-Glucosamine 6-phosphate => D-Fructose 6-phosphate. D-Glucosamine 6-phosphate + H2O <=> D-Fructose 6-phosphate + Ammonia (R00765, EC 3.5.99.6). Catalysed by glucosamine-6-phosphate deaminase: nagB (B1L02_09585).
UDP-N-acetyl-alpha-D-glucosamine <=> UDP-N-acetyl-D-mannosamine (R00420, EC 5.1.3.14). Catalysed by UDP-N-acetylglucosamine 2-epimerase (non-hydrolysing): B1L02_14550.
Chitin => N-Acetyl-D-glucosamine. Chitin + H2O <=> N-Acetyl-D-glucosamine + Chitin (R01206, EC 3.2.1.14). Catalysed by chitinase: B1L02_00580, B1L02_12580, B1L02_20710, B1L02_23450.
N-Acetyl-D-glucosamine 6-phosphate => D-Glucosamine 6-phosphate. N-Acetyl-D-glucosamine 6-phosphate + H2O <=> D-Glucosamine 6-phosphate + Acetate (R02059, EC 3.5.1.25). Catalysed by N-acetylglucosamine-6-phosphate deacetylase: nagA (B1L02_09595).
N-Acetyl-D-glucosamine => N-Acetyl-D-glucosamine 6-phosphate. Protein N(pi)-phospho-L-histidine + N-Acetyl-D-glucosamine <=> Protein histidine + N-Acetyl-D-glucosamine 6-phosphate (R05199, EC 2.7.1.193). Catalysed by sugar PTS system EIIA component: B1L02_06510.
N-Acetyl-D-glucosamine => N-Acetyl-alpha-D-glucosamine 1-phosphate. N-Acetyl-D-glucosamine + ATP <=> N-Acetyl-alpha-D-glucosamine 1-phosphate + ADP (R08968, EC 2.7.1.162, 2.7.1.-). Catalysed by N-acetylmuramate 1-kinase: B1L02_02855.
D-Glucosamine => D-Glucosamine 6-phosphate. ATP + D-Glucosamine <=> ADP + D-Glucosamine 6-phosphate (R01961, EC 2.7.1.8). Catalysed by glucosamine kinase: B1L02_05050.
Chitin => Chitobiose. Chitin + H2O <=> Chitobiose + Chitin (R02334, EC 3.2.1.14). Catalysed by chitinase: B1L02_00580, B1L02_12580, B1L02_20710, B1L02_23450.
Chitobiose => N-Acetyl-D-glucosamine. Chitobiose + H2O <=> 2 N-Acetyl-D-glucosamine (R00022, EC 3.2.1.52). Catalysed by beta-N-acetylhexosaminidase: B1L02_21690; hexosaminidase: B1L02_14795, B1L02_18120, B1L02_21450, B1L02_21720, B1L02_21725.
N-Acetylmuramate => N-Acetylmuramic acid 6-phosphate. N-Acetylmuramate + Protein N(pi)-phospho-L-histidine <=> N-Acetylmuramic acid 6-phosphate + Protein histidine (R08559, EC 2.7.1.192). Catalysed by sugar PTS system EIIA component: B1L02_06510.
alpha-D-Glucose 6-phosphate <=> beta-D-Fructose 6-phosphate (R02740, EC 5.3.1.9). Catalysed by glucose-6-phosphate isomerase: B1L02_10090.
alpha-D-Glucose 6-phosphate <=> D-Fructose 6-phosphate (R13199, EC 5.3.1.9). Catalysed by glucose-6-phosphate isomerase: B1L02_10090.
D-Glucose 1-phosphate <=> ADP-glucose. ATP + D-Glucose 1-phosphate <=> Diphosphate + ADP-glucose (R00948, EC 2.7.7.27). Catalysed by glucose-1-phosphate adenylyltransferase: glgC (B1L02_20140).
D-Glucose 1-phosphate => dTDP-glucose. dTTP + D-Glucose 1-phosphate <=> Diphosphate + dTDP-glucose (R02328, EC 2.7.7.24). Catalysed by glucose-1-phosphate thymidylyltransferase: rfbA (B1L02_14540), rfbA (B1L02_14655).
D-Fructose => D-Fructose 6-phosphate. ATP + D-Fructose <=> ADP + D-Fructose 6-phosphate (R00760, EC 2.7.1.4). Catalysed by fructokinase: B1L02_19600, B1L02_20670.
D-Glucose => alpha-D-Glucose 6-phosphate. Protein N(pi)-phospho-L-histidine + D-Glucose <=> Protein histidine + alpha-D-Glucose 6-phosphate (R02738, EC 2.7.1.199). Catalysed by sugar PTS system EIIA component: B1L02_06510.
N-Acetyl-D-galactosamine 6-phosphate => D-Galactosamine 6-phosphate. N-Acetyl-D-galactosamine 6-phosphate + H2O <=> D-Galactosamine 6-phosphate + Acetate (R05168, EC 3.5.1.-). Catalysed by N-acetylgalactosamine-6-phosphate deacetylase: nagA (B1L02_17675).

The pathway described above: Amino sugar and nucleotide sugar metabolism - Pseudoalteromonas piscicida
KEGG pathway ppis00520
Class: Metabolism > Glycan biosynthesis and metabolism

## Modules complete in this genome
UDP-GlcNAc biosynthesis, prokaryotes, Fru-6P => UDP-GlcNAc (M00909)
UDP-MurNAc biosynthesis, Fru-6P => UDP-MurNAc (M00995)
